Phytohormone action > salicylic acid > perception and signal transduction > receptor protein (NPR1)
Acer truncatum, MapMan bin assignment (PLAZA 5.0)

Identifier: 11.8.2.2
Parent bin: Phytohormone action > salicylic acid > perception and signal transduction

Genes assigned to this bin (1):
- Atru.chr7.1620
